Organism: Trichoderma harzianum CBS 226.95. Proteins placed by automatic annotation (unreviewed entries).

Other members. Genes: M431DRAFT_506905 (A0A2T4AJB1)

Pathway: 7,8-dihydroneopterin triphosphate biosynthesis (cofactor biosynthesis) in Trichoderma harzianum CBS 226.95.
